Benzoate degradation - Jannaschia sp. CCS1
KEGG pathway jan00362
Organism: Jannaschia sp. CCS1 (Prokaryotes > Bacteria > Alphaproteobacteria > Jannaschia)
Genes are placed on KEGG's reference pathway by orthology. The organism may not use every step.
Class: Metabolism > Xenobiotics biodegradation and metabolism

Reactions:
2-Oxo-2,3-dihydrofuran-5-acetate => 3-Oxoadipate. 2-Oxo-2,3-dihydrofuran-5-acetate + H2O <=> 3-Oxoadipate (R02991, EC 3.1.1.24). Catalysed by 3-oxoadipate enol-lactonase: Jann_1663, Jann_2938.
Cyclohexane-1-carboxylate => trans-4-Hydroxycyclohexanecarboxylate. Cyclohexane-1-carboxylate + 2 Reduced ferredoxin + Oxygen + 2 H+ <=> trans-4-Hydroxycyclohexanecarboxylate + 2 Oxidized ferredoxin + H2O (R13327, EC 1.14.15.40). Catalysed by 3-phenylpropionate/trans-cinnamate dioxygenase ferredoxin reductase component: Jann_0440; ferredoxin, 2Fe-2S: Jann_3168.
Catechol => 2-Hydroxymuconate semialdehyde. Catechol + Oxygen <=> 2-Hydroxymuconate semialdehyde (R00816, EC 1.13.11.2). Catalysed by catechol 2,3-dioxygenase: Jann_0892, Jann_2019.
2-Hydroxymuconate semialdehyde => 2-Hydroxymuconate. 2-Hydroxymuconate semialdehyde + NAD+ + H2O <=> 2-Hydroxymuconate + NADH + H+ (R02762, EC 1.2.1.85). Catalysed by aminomuconate-semialdehyde/2-hydroxymuconate-6-semialdehyde dehydrogenase: Jann_3775.
3-Oxoadipyl-CoA => Succinyl-CoA + Acetyl-CoA. Succinyl-CoA + Acetyl-CoA <=> CoA + 3-Oxoadipyl-CoA (R00829, EC 2.3.1.174). Catalysed by 3-oxoadipyl-CoA thiolase: Jann_0650.
3-Oxoadipate => Succinyl-CoA. 3-Oxoadipate + Acetyl-CoA <=> Acetoacetate + Succinyl-CoA (R13360, EC 2.3.1.318). Catalysed by 3-oxoadipate:acetyl-CoA acetyltransferase: Jann_4165.
3,4-Dihydroxybenzoate => 3-Carboxy-cis,cis-muconate. 3,4-Dihydroxybenzoate + Oxygen <=> 3-Carboxy-cis,cis-muconate (R01631, EC 1.13.11.3). Catalysed by protocatechuate 3,4-dioxygenase, alpha subunit: pcaG (Jann_4164); protocatechuate 3,4-dioxygenase, beta subunit: pcaH (Jann_4163).
3-Carboxy-cis,cis-muconate => 2-Carboxy-2,5-dihydro-5-oxofuran-2-acetate. 2-Carboxy-2,5-dihydro-5-oxofuran-2-acetate <=> 3-Carboxy-cis,cis-muconate (R03307, EC 5.5.1.2). Catalysed by 3-carboxy-cis,cis-muconate cycloisomerase: pcaB (Jann_1662).
2-Carboxy-2,5-dihydro-5-oxofuran-2-acetate <=> 2-Oxo-2,3-dihydrofuran-5-acetate. 2-Carboxy-2,5-dihydro-5-oxofuran-2-acetate <=> 2-Oxo-2,3-dihydrofuran-5-acetate + CO2 (R03470, EC 4.1.1.44). Catalysed by 4-carboxymuconolactone decarboxylase: Jann_1188, Jann_1189, Jann_1592, Jann_2958, pcaC (Jann_4162).
Parapyruvate => Pyruvate. Parapyruvate <=> 2 Pyruvate (R00008, EC 4.1.3.17). Catalysed by 4-hydroxy-4-methyl-2-oxoglutarate aldolase: Jann_1073.
4-Hydroxybenzoate <=> 3,4-Dihydroxybenzoate. 4-Hydroxybenzoate + Oxygen + NADPH + H+ <=> 3,4-Dihydroxybenzoate + NADP+ + H2O (R01298, EC 1.14.13.2). Catalysed by p-hydroxybenzoate 3-monooxygenase: pobA (Jann_4161).
4-Hydroxybenzoate => 4-Hydroxybenzoyl-CoA. ATP + 4-Hydroxybenzoate + CoA <=> AMP + Diphosphate + 4-Hydroxybenzoyl-CoA (R01300, EC 6.2.1.27). Catalysed by 4-hydroxybenzoate-CoA ligase: Jann_0669.
4-Hydroxybenzoyl-CoA => 4-Hydroxybenzoate. 4-Hydroxybenzoyl-CoA + H2O <=> 4-Hydroxybenzoate + CoA (R01301, EC 3.1.2.23). Catalysed by 4-hydroxybenzoyl-CoA thioesterase: Jann_0674, Jann_1329.
Benzoyl-CoA => 2,3-Epoxy-2,3-dihydrobenzoyl-CoA. Benzoyl-CoA + NADPH + H+ + Oxygen <=> 2,3-Epoxy-2,3-dihydrobenzoyl-CoA + NADP+ + H2O (R09555, EC 1.14.13.208). Catalysed by benzoyl-CoA 2,3-epoxidase subunit B: boxB (Jann_0672).
2,3-Epoxy-2,3-dihydrobenzoyl-CoA => 3,4-Didehydroadipyl-CoA semialdehyde. 2,3-Epoxy-2,3-dihydrobenzoyl-CoA + 2 H2O <=> 3,4-Didehydroadipyl-CoA semialdehyde + Formate (R09556, EC 4.1.2.44). Catalysed by benzoyl-CoA-dihydrodiol lyase: boxC (Jann_0671).
3-Hydroxypimeloyl-CoA => 3-Oxopimeloyl-CoA. 3-Hydroxypimeloyl-CoA + NAD+ <=> 3-Oxopimeloyl-CoA + NADH + H+ (R05305, EC 1.1.1.35). Catalysed by 3-hydroxyacyl-CoA dehydrogenase / enoyl-CoA hydratase / 3-hydroxybutyryl-CoA epimerase: Jann_2977; 3-hydroxyacyl-CoA dehydrogenase: Jann_0676.
Glutaryl-CoA => Crotonoyl-CoA. Glutaryl-CoA + Electron-transferring flavoprotein <=> Crotonoyl-CoA + Reduced electron-transferring flavoprotein + CO2 (R02488, EC 1.3.8.6). Catalysed by glutaryl-CoA dehydrogenase: Jann_2813, Jann_3069.
Crotonoyl-CoA => (S)-3-Hydroxybutanoyl-CoA. (S)-3-Hydroxybutanoyl-CoA <=> Crotonoyl-CoA + H2O (R03026, EC 4.2.1.17). Catalysed by 3-hydroxyacyl-CoA dehydrogenase / enoyl-CoA hydratase / 3-hydroxybutyryl-CoA epimerase: Jann_2977.
(S)-3-Hydroxybutanoyl-CoA => Acetoacetyl-CoA. (S)-3-Hydroxybutanoyl-CoA + NADP+ <=> Acetoacetyl-CoA + NADPH + H+ (R01976, EC 1.1.1.157). Catalysed by 3-hydroxybutyryl-CoA dehydrogenase: Jann_0543.
Acetoacetyl-CoA => Acetyl-CoA. 2 Acetyl-CoA <=> CoA + Acetoacetyl-CoA (R00238, EC 2.3.1.9). Catalysed by acetyl-CoA C-acetyltransferase: Jann_0262, Jann_0493, Jann_2975, Jann_4050.
Benzoate => Benzoyl-CoA. ATP + Benzoate + CoA <=> AMP + Diphosphate + Benzoyl-CoA (R01422, EC 6.2.1.25). Catalysed by 4-hydroxybenzoate-CoA ligase: Jann_0669.
3-Hydroxybenzoate => 2,5-Dihydroxybenzoate. 3-Hydroxybenzoate + Oxygen + NADH + H+ <=> 2,5-Dihydroxybenzoate + NAD+ + H2O (R02589, EC 1.14.13.24). Catalysed by 3-hydroxybenzoate 6-monooxygenase: Jann_2908.
4-Carboxy-4-hydroxy-2-oxoadipate <=> Oxaloacetate + Pyruvate (R00350, EC 4.1.3.17). Catalysed by 4-hydroxy-4-methyl-2-oxoglutarate aldolase: Jann_1073.
3-Sulfocatechol => 2-Hydroxymuconate. 3-Sulfocatechol + Oxygen + H2O <=> 2-Hydroxymuconate + Sulfite (R07795, EC 1.13.11.2). Catalysed by catechol 2,3-dioxygenase: Jann_0892, Jann_2019.

Compounds on the reference map, across all species:
Pyruvate; Acetyl-CoA; Oxaloacetate; Acetaldehyde; Catechol; Succinyl-CoA; Phenol; 4-Hydroxybenzoate; Benzoate; 2,3-Dihydroxybenzoate; 3,4-Dihydroxybenzoate; Acetoacetyl-CoA; Benzoyl-CoA; Glutaryl-CoA; Hydroquinone; 3-Hydroxybenzoate; 2-Hydroxy-2,4-pentadienoate; 2,5-Dihydroxybenzoate; 2-Hydroxymuconate semialdehyde; 3-Oxoadipate; Crotonoyl-CoA; Pimeloyl-CoA; (S)-3-Hydroxybutanoyl-CoA; 3-Carboxy-cis,cis-muconate; 2-Carboxy-2,5-dihydro-5-oxofuran-2-acetate; Benzene; Resorcinol; 2-Maleylacetate; 3-Oxoadipyl-CoA; Glutaconyl-1-CoA; cis,cis-Muconate; 2-Hydroxymuconate; 4-Methoxybenzoate; Benzene-1,2,4-triol; 4-Hydroxybenzoyl-CoA; gamma-Oxalocrotonate; 2-Oxo-2,3-dihydrofuran-5-acetate; 4-Hydroxy-2-oxopentanoate; 2-Pyrone-4,6-dicarboxylate; 3-Hydroxy-cis,cis-muconate; 4-Oxocyclohexanecarboxylate; cis-1,2-Dihydrobenzene-1,2-diol; 4-Carboxy-4-hydroxy-2-oxoadipate; (1E,3E)-4-Hydroxybuta-1,3-diene-1,2,4-tricarboxylate; trans-4-Hydroxycyclohexanecarboxylate; (1E)-4-Oxobut-1-ene-1,2,4-tricarboxylate; 3-Carboxy-2-hydroxymuconate semialdehyde; 4-Carboxy-2-hydroxymuconate semialdehyde; 3-Carboxy-2,5-dihydro-5-oxofuran-2-acetate; 2-Hydroxy-2-hydropyrone-4,6-dicarboxylate; Parapyruvate; 4-Methylene-2-oxoglutarate; (1R,6S)-1,6-Dihydroxycyclohexa-2,4-diene-1-carboxylate; Cyclohexa-1,5-diene-1-carbonyl-CoA; 2-Aminobenzenesulfonate; 3-Sulfocatechol; 3-Hydroxypimeloyl-CoA; 3-Oxopimeloyl-CoA; 6-Carboxyhex-2-enoyl-CoA; 6-Hydroxycyclohex-1-ene-1-carbonyl-CoA; Cyclohexa-2,5-diene-1-carbonyl-CoA; Cyclohexa-1,4-diene-1-carbonyl-CoA; Cyclohex-1-ene-1-carbonyl-CoA; 2-Hydroxycyclohexane-1-carbonyl-CoA; 2-Oxocyclohexane-1-carbonyl-CoA; 6-Oxocyclohex-1-ene-1-carbonyl-CoA; Cyclohexane-1-carboxylate; Cyclohexane-1-carbonyl-CoA; 5-Carboxy-2-pentenoyl-CoA; (S)-5-Oxo-2,5-dihydrofuran-2-acetate; 3,4-Didehydroadipyl-CoA; 3,4-Didehydroadipyl-CoA semialdehyde; 2,3-Epoxy-2,3-dihydrobenzoyl-CoA; 2,6-Dihydroxybenzoate; cis-4-Hydroxycyclohexane-1-carboxylate; 4-Oxocyclohex-2-ene-1-carboxylate; 4-Oxocyclohex-2,5-dienecarboxylate

Related pathways:
Glycolysis / Gluconeogenesis; Citrate cycle (TCA cycle); Tyrosine metabolism; Phenylalanine metabolism; Chlorocyclohexane and chlorobenzene degradation; Aminobenzoate degradation; Folate biosynthesis
